Organism: Amborella trichopoda
Source: MapMan bin assignment (PLAZA 5.0)

Genes assigned to this bin (1):
- ATR0757G133

MapMan bin: Cell cycle organisation > germline development > embryogenesis > regulatory factor (GCD1)
Identifier: 13.7.4.3
Parent bin: Cell cycle organisation > germline development > embryogenesis
